Organism: Saccharum spontaneum
Source: MapMan bin assignment (PLAZA 5.0)

Genes assigned to this bin (18):
Sspon.01G0025970-1A, Sspon.03G0004230-4D, Sspon.06G0011970-4D, Sspon.07G0017140-1A, Sspon.07G0017140-3C, Sspon.07G0017140-2B, Sspon.03G0030270-3D, Sspon.03G0004230-1P, Sspon.06G0011970-1A, Sspon.03G0004230-2P, Sspon.03G0004230-2B, Sspon.07G0017140-4D, Sspon.03G0004230-3C, Sspon.03G0004230-1A, Sspon.01G0025970-2B, Sspon.06G0011970-3C, Sspon.01G0025970-3D, Sspon.03G0004230-3P

MapMan bin: Solute transport > carrier-mediated transport > DMT superfamily > NST-TPT group > nucleotide sugar transporter (UAfT)
Identifier: 24.2.1.1.10
Parent bin: Solute transport > carrier-mediated transport > DMT superfamily > NST-TPT group
